Organism: Musa acuminata
Source: MapMan bin assignment (PLAZA 5.0)

Genes assigned to this bin (1):
- Ma08_g00770

MapMan bin: Multi-process regulation > circadian clock system > transcriptional CCA1 coregulator (CSU4)
Identifier: 27.1.2
Parent bin: Multi-process regulation > circadian clock system
